Cell division > cell cycle organisation > sister chromatid separation > cohesin establishment > N-acetyltransferase cohesin cofactor (CTF7)
Beta vulgaris subsp. vulgaris, MapMan bin assignment (MapMan store resource 534)

Identifier: 13.2.5.3.3
Parent bin: Cell division > cell cycle organisation > sister chromatid separation > cohesin establishment

Genes assigned to this bin (1):
- bv5_103510_qqcc
